Geraniol degradation in Mycobacterium simulans
Subsystem of 627089.4 (emmamglass/ProbioticsAndWomensHealth), a genome-scale metabolic model of Mycobacterium simulans. It holds 8 reactions and 48 genes.
The model file names no subsystems; reactions are grouped by the subsystem or pathway that their identifiers have in BiGG, VMH, KEGG or MetaCyc, so a group may be only a fragment of its pathway.
Gene identifiers with a prefix, such as mtg:MRGA327_17340, appear to be sequence matches in KEGG and can belong to other species.

1. 3-hydroxy-5-methylhex-4-enoyl-CoA hydro-lyase (rxn07882_c), EC 4.2.1.-, 4.2.1.17
   (2E)-5-Methylhexa-2,4-dienoyl-CoA + H2O <=> 3-Hydroxy-5-methylhex-4-enoyl-CoA  (cytosol)
   Genes: mtg:MRGA327_17340 or mhad:B586_03625 or mit:OCO_27860 or sdf:ACG33_12435 or mkn:MKAN_16625 or mkn:MKAN_07455 or fal:FRAAL4766 or mkn:MKAN_09340 or mxe:MYXE_40140 or mnv:MNVI_41780 or mmi:MMAR_4758 or mpa:MAP_1486c or mnv:MNVI_45510 or mav:MAV_3307 or mcx:BN42_20789 or mtu:Rv0456c or mhad:B586_12445 or myo:OEM_14500 or mcz:BN45_51058 or mkn:MKAN_10305 or mhad:B586_05760 or mavi:RC58_16325 or mfj:MFLOJ_26370 or mcv:BN43_30205 or stri:C7M71_000520 or mcht:MCHIJ_42380 or mmi:MMAR_1002 or mfj:MFLOJ_41210 or mmae:MMARE11_48490 or mhad:B586_08640 or mli:MULP_04610 or mkn:MKAN_09930 or mkn:MKAN_08175 or mtu:Rv2831 or mcx:BN42_90296 or myo:OEM_37940

2. 3-hydroxy-5-methylhex-4-enoyl-CoA:NAD+ oxidoreductase (rxn07883_c), EC 1.1.1.35
   NAD + 3-Hydroxy-5-methylhex-4-enoyl-CoA <=> 5-Methyl-3-oxo-4-hexenoyl-CoA + NADH + H+  (cytosol)
   Genes: mhad:B586_05760

3. 3-methylcrotonyl-CoA:acetyl-CoA C-acyltransferase (rxn07884_c), EC 2.3.1.-, 2.3.1.16
   5-Methyl-3-oxo-4-hexenoyl-CoA + CoA <=> Acetyl-CoA + Dimethylacryloyl-CoA  (cytosol)
   Genes: mchi:AN480_21285 or mpa:MAP_2646c or mkn:MKAN_09965 or mit:OCO_07240 or mcz:BN45_51178

4. 7-methyl-3-oxo-6-octenoyl-CoA:acetyl-CoA C-acyltransferase (rxn07880_c), EC 2.3.1.-, 2.3.1.16
   7-Methyl-3-oxo-6-octenoyl-CoA + CoA <=> 5-Methylhex-4-enoyl-CoA + Acetyl-CoA  (cytosol)
   Genes: mchi:AN480_21285 or mpa:MAP_2646c or mkn:MKAN_09965 or mit:OCO_07240 or mcz:BN45_51178

5. rxn07876 (rxn07876_c), EC 1.2.1.-
   (R)-(+)-Citronellal + H2O + NAD <=> Citronellate + NADH + 2 H+  (cytosol)
   Genes: mkn:MKAN_21595 or noa:BKM31_49855 or mkn:MKAN_09915 or dov:DSCO28_54090

6. rxn07885 (rxn07885_c), EC 1.2.1.-
   (S)-(-)-Citronellal + H2O + NAD <=> NADH + 2 H+ + Citronellate  (cytosol)
   Genes: mkn:MKAN_21595 or noa:BKM31_49855 or mkn:MKAN_09915 or dov:DSCO28_54090

7. citronellyl-CoA ligase (rxn07877_c), EC 6.2.1.-
   ATP + CoA + Citronellate => Citronellyl-CoA + PPi + AMP + H+  (cytosol)
   Genes: pfe:PSF113_4267 or saln:SALB1_1781

8. 3-Hydroxy-3-(4-Methylpent-3-En-1-Yl)Glutaryl-Coa Acetate-Lyase (7-Methyl-3-Oxooct-6-Enoyl-Coa-Forming) (rxn07879_c), EC 4.1.3.26, 4.1.3.4
   3-Hydroxy-3-(4-methylpent-3-en-1-yl)glutaryl-CoA <=> 7-Methyl-3-oxo-6-octenoyl-CoA + Acetate  (cytosol)
   Genes: mav:MAV_4025